Elane
Organism: Mus musculus (translated from human by orthology)
Modification: phosphorylation
Evidence: text mining, prediction, high-throughput screens or automatic expansion of pathway diagrams; not curated as such by hand; the effect may be indirect
Protein name: Neutrophil elastase

Proteins and sites reported downstream:
Atr: Ser431 [Sparser; PMID 24947324]